EMBL GEMs Skermania piniformis NBRC 15059: Anaplerotic Reactions
Organism: Skermania piniformis NBRC 15059
8 reactions and 7 genes.
The model file names no subsystems; reactions are grouped by the subsystem or pathway that their identifiers have in BiGG, VMH, KEGG or MetaCyc, so a group may be only a fragment of its pathway.

reaction | equation | compartment | EC | gene rule | PMID
Isocitrate lyase | Isocitrate → Glyoxylate + Succinate | cytosol | 4.1.3.1 | WP_066466847.1 | -
Malate synthase | Acetyl-CoA + Glyoxylate + H2O → CoA + H+ + L-Malate | cytosol | 2.3.3.9 | WP_083530345.1 | -
Malic enzyme (NAD) | L-Malate + NAD+ → CO2 + NADH + Pyruvate | cytosol | 1.1.1.39 | WP_066471452.1 | -
Malic enzyme (NADP) | L-Malate + NADP+ → CO2 + NADPH + Pyruvate | cytosol | 1.1.1.40 | WP_066471452.1 | -
Inorganic diphosphatase | H2O + Diphosphate → H+ + 2 Phosphate | cytosol | 3.6.1.1 | WP_066466791.1 or WP_066469486.1 | -
Inorganic triphosphatase | H2O + Inorganic triphosphate → H+ + Phosphate + Diphosphate | cytosol | 3.6.1.25 | WP_066466791.1 | -
Phosphoenolpyruvate carboxylase | CO2 + H2O + Phosphoenolpyruvate → H+ + Oxaloacetate + Phosphate | cytosol | 4.1.1.31 | WP_083530001.1 | -
Phosphoenolpyruvate carboxykinase | ATP + Oxaloacetate → ADP + CO2 + Phosphoenolpyruvate | cytosol | 4.1.1.49 | WP_066469259.1 | -

Genes: WP_066466847.1, WP_083530345.1, WP_066471452.1, WP_066466791.1, WP_066469486.1, WP_083530001.1, WP_066469259.1